Pathway: Nucleotide excision repair - Boleophthalmus pectinirostris (great blue-spotted mudskipper)
KEGG pathway bpec03420
Organism: Boleophthalmus pectinirostris (great blue-spotted mudskipper) (Eukaryotes > Animals > Fishes > other Teleostei)
Derived from the reference map by orthology, which does not show that the pathway is active here.
Class: Genetic Information Processing > Replication and repair

Genes:
- cdk7 (110156725): cyclin-dependent kinase 7 [K02202; EC 2.7.11.22, 2.7.11.23]
- pole (110156718): DNA polymerase epsilon catalytic subunit A [K02324; EC 2.7.7.7]
- pole2 (110161357): DNA polymerase epsilon subunit 2 [K02325; EC 2.7.7.7]
- pole3 (110168044): DNA polymerase epsilon subunit 3 [K02326; EC 2.7.7.7]
- pold1 (110158217): DNA polymerase delta catalytic subunit [K02327; EC 2.7.7.7]
- pold2 (110169819): DNA polymerase delta subunit 2 [K02328]
- polr2a (110159458): DNA-directed RNA polymerase II subunit RPB1 [K03006; EC 2.7.7.6]
- polr2l (110173061): DNA-directed RNA polymerases I, II, and III subunit RPABC5 [K03007]
- polr2k (110167498): DNA-directed RNA polymerases I, II, and III subunit RPABC4 [K03009]
- polr2b (110153111): DNA-directed RNA polymerase II subunit RPB2 [K03010; EC 2.7.7.6]
- polr2c (110169207): DNA-directed RNA polymerase II subunit RPB3 [K03011]
- polr2d (110160794): DNA-directed RNA polymerase II subunit RPB4 [K03012]
- polr2eb (110174071): DNA-directed RNA polymerases I, II, and III subunit RPABC1 [K03013]
- polr2f (110162369): DNA-directed RNA polymerases I, II, and III subunit RPABC2 [K03014]
- polr2g (110163795): DNA-directed RNA polymerase II subunit RPB7 [K03015]
- polr2h (110160197): DNA-directed RNA polymerases I, II, and III subunit RPABC3 [K03016]
- polr2i (110162032): DNA-directed RNA polymerase II subunit RPB9 [K03017]
- gtf2h1 (110169618): transcription initiation factor TFIIH subunit 1 [K03141]
- gtf2h2 (110168483): transcription initiation factor TFIIH subunit 2 [K03142]
- gtf2h3 (110172483): transcription initiation factor TFIIH subunit 3 [K03143]
- gtf2h4 (110164230): transcription initiation factor TFIIH subunit 4 [K03144]
- pold3 (110175831): LOW QUALITY PROTEIN: DNA polymerase delta subunit 3 [K03504]
- pold4 (110167625): DNA polymerase delta subunit 4 [K03505]
- pole4 (110160062): DNA polymerase epsilon subunit 4 [K03506; EC 2.7.7.7]
- rbx1 (110162377): E3 ubiquitin-protein ligase RBX1 [K03868; EC 2.3.2.32]
- pcna (110165781): proliferating cell nuclear antigen [K04802]
- ccnh (110158053): cyclin H [K06634]
- 110158459: replication factor A1 [K07466]
- rpa1 (110163620): replication protein A 70 kDa DNA-binding subunit [K07466]
- ddb2 (110160813): DNA damage-binding protein 2 [K10140]
- ercc8 (110167061): DNA excision repair protein ERCC-8 [K10570]
- cul4b (110158854): cullin-4B [K10609]
- cul4a (110173102): cullin-4A [K10609]
- ddb1 (110170514): DNA damage-binding protein 1 [K10610]
- 110174494: DNA damage-binding protein 1-like [K10610]
- rpa2 (110174257): replication protein A 32 kDa subunit [K10739]
- rpa3 (110161244): replication protein A 14 kDa subunit [K10740]
- lig1 (110175118): DNA ligase 1 [K10747; EC 6.5.1.1, 6.5.1.6, 6.5.1.7]
- rfc1 (110165351): replication factor C subunit 1 [K10754]
- rfc4 (110161241): replication factor C subunit 4 [K10755]
- rfc2 (110162826): replication factor C subunit 2-like [K10755]
- 110162827: replication factor C subunit 2-like [K10755]
- rfc5 (110155021): replication factor C subunit 5 isoform X1 [K10756]
- rfc3 (110158531): replication factor C subunit 3 [K10756]
- xpc (110156032): xeroderma pigmentosum group C-complementing protein [K10838]
- 110160538: UV excision repair protein RAD23 homolog B-like [K10839]
- cetn2 (110163390): caltractin-like [K10840]
- ercc6 (110157167): DNA excision repair protein ERCC-6 [K10841]
- mnat1 (110155534): CDK-activating kinase assembly factor MAT1 [K10842]
- ercc3 (110172905): TFIIH basal transcription factor complex helicase XPB subunit [K10843; EC 5.6.2.4]
- ercc2 (110172691): TFIIH basal transcription factor complex helicase XPD subunit [K10844; EC 5.6.2.3]
- gtf2h5 (110155975): TFIIH basal transcription factor complex TTD-A subunit [K10845]
- ercc5 (110173021): DNA excision repair protein ERCC-5 [K10846]
- xpa (110166242): DNA-repair protein complementing XP-A cells [K10847]
- ercc4 (110159680): DNA excision repair protein ERCC-4 [K10848; EC 3.1.-.-]
- ercc1 (110161902): DNA excision repair protein ERCC-1 [K10849]
- polr2m (110175318): DNA-directed RNA polymerase II subunit GRINL1A [K21987]
- uvssa (110158943): UV-stimulated scaffold protein A [K23720]
